Pentose phosphate pathway in Testicularia cyperi

Class: Carbohydrate degradation. Proteins placed by automatic annotation (unreviewed entries).

Sub-pathway: D-ribose 5-phosphate from D-ribulose 5-phosphate (non-oxidative stage)
Step 1 of 1: ribose-5-phosphate isomerase (EC 5.3.1.6). Genes: BCV70DRAFT_124158 (A0A317XMM8)
  aldehydo-D-ribose 5-phosphate = D-ribulose 5-phosphate [RHEA:14657]

Sub-pathway: D-glyceraldehyde 3-phosphate and beta-D-fructose 6-phosphate from D-ribose 5-phosphate and D-xylulose 5-phosphate (non-oxidative stage)
Step 2 of 3: transaldolase (EC 2.2.1.2). Genes: BCV70DRAFT_199549 (A0A317XSF6), BCV70DRAFT_197272 (A0A317XXN3)
  D-sedoheptulose 7-phosphate + D-glyceraldehyde 3-phosphate = D-erythrose 4-phosphate + beta-D-fructose 6-phosphate [RHEA:17053]

Sub-pathway: D-ribulose 5-phosphate from D-glucose 6-phosphate (oxidative stage)
Step 1 of 3: glucose-6-phosphate dehydrogenase (NADP(+)) (EC 1.1.1.49); glucose-6-phosphate dehydrogenase [NAD(P)(+)] (EC 1.1.1.363). Genes: BCV70DRAFT_125977 (A0A317XLJ7)
  D-glucose 6-phosphate + NADP(+) = 6-phospho-D-glucono-1,5-lactone + NADPH + H(+) [RHEA:15841]
Step 2 of 3: 6-phosphogluconolactonase (EC 3.1.1.31). Genes: BCV70DRAFT_21884 (A0A317Y288)
  6-phospho-D-glucono-1,5-lactone + H2O = 6-phospho-D-gluconate + H(+) [RHEA:12556]
Step 3 of 3: phosphogluconate dehydrogenase (NADP(+)-dependent, decarboxylating) (EC 1.1.1.44). Genes: BCV70DRAFT_63076 (A0A317XVM8)
  6-phospho-D-gluconate + NADP(+) = D-ribulose 5-phosphate + CO2 + NADPH [RHEA:10116]

Sub-pathway: D-xylulose 5-phosphate from D-ribulose 5-phosphate (non-oxidative stage)
Step 1 of 1: ribulose-phosphate 3-epimerase (EC 5.1.3.1). Genes: BCV70DRAFT_67220 (A0A317XHQ3)
  D-ribulose 5-phosphate = D-xylulose 5-phosphate [RHEA:13677]
